Alanine, aspartate and glutamate metabolism in Streptococcus gwangjuensis
Subsystem of 1433513.3 (emmamglass/ProbioticsAndWomensHealth), a genome-scale metabolic model of Streptococcus gwangjuensis. It holds 13 reactions and 15 genes.
The model file names no subsystems; reactions are grouped by the subsystem or pathway that their identifiers have in BiGG, VMH, KEGG or MetaCyc, so a group may be only a fragment of its pathway.
Gene identifiers with a prefix, such as sgw:D7D53_03160, appear to be sequence matches in KEGG and can belong to other species.

1. L-Alanine:NAD+ oxidoreductase (deaminating), EC 1.4.1.1
   H2O + NAD + L-Alanine <=> NADH + NH3 + Pyruvate + H+  (cytosol)
   Genes: sgw:D7D53_03160

2. ALT, EC 2.6.1.2
   2-Oxoglutarate + L-Alanine <=> Pyruvate + L-Glutamate  (cytosol)
   Genes: lrn:CMV25_06685 or sgw:D7D53_07760

3. Glutamate-Ammonia Ligase, EC 6.3.1.2
   ATP + NH3 + L-Glutamate => ADP + Phosphate + L-Glutamine + H+  (cytosol)
   Genes: sgw:D7D53_07160

4. GLUN, EC 3.5.1.2, 3.5.1.38, 6.3.5.4
   H2O + L-Glutamine => NH3 + L-Glutamate  (cytosol)
   Genes: sgw:D7D53_02675 or std:SPPN_06340 or haxi:HAALTHF_04080n

5. Glutamate Dehydrogenase 2, EC 1.4.1.3, 1.4.1.4
   H2O + NADP + L-Glutamate <=> NADPH + NH3 + 2-Oxoglutarate + H+  (cytosol)
   Genes: sgw:D7D53_05110 or bsa:Bacsa_0135

6. GOGAT, EC 1.4.1.13
   NADP + 2 L-Glutamate <=> NADPH + 2-Oxoglutarate + L-Glutamine + H+  (cytosol)
   Genes: bsa:Bacsa_0135

7. Glucosamine--Fructose-6-Phosphate Aminotransferase (Isomerizing), EC 2.6.1.16
   L-Glutamine + D-fructose-6-phosphate <=> L-Glutamate + D-Glucosamine phosphate  (cytosol)
   Genes: lfb:C1X05_09295 or sgw:D7D53_00155

8. (S)-1-Pyrroline-5-Carboxylate:Nadp+ Oxidoreductase, EC 1.5.1.12
   2 H2O + NADP + 1-Pyrroline-5-carboxylate <=> NADPH + L-Glutamate + H+  (cytosol)

9. L-Asparagine:2-oxo-acid aminotransferase, EC 2.6.1.14
   L-Asparagine + 2-Oxo acid <=> 2-Oxosuccinamate + L-Amino acid  (cytosol)
   Genes: sgw:D7D53_05840

10. ASNN, EC 3.5.1.1, 3.5.1.38
   H2O + L-Asparagine => NH3 + L-Aspartate  (cytosol)
   Genes: lec:LGMK_02530 or sgw:D7D53_07780

11. L-Aspartate:ammonia ligase (AMP-forming), EC 6.3.1.1, 6.3.5.4
   ATP + NH3 + L-Aspartate => PPi + AMP + 2 H+ + L-Asparagine  (cytosol)
   Genes: sgw:D7D53_07590

12. L-Citrulline:L-aspartate ligase (AMP-forming), EC 6.3.4.5
   ATP + L-Aspartate + Citrulline => PPi + AMP + 2 H+ + L-Argininosuccinate  (cytosol)

13. 2-(Nomega-L-Arginino)Succinate Arginine-Lyase (Fumarate-Forming), EC 4.3.2.1
   L-Argininosuccinate <=> L-Arginine + Fumarate  (cytosol)